Alpha-ribazole biosynthesis in Mycoplana dimorpha

Class: Nucleoside biosynthesis. Proteins placed by automatic annotation (unreviewed entries).

Sub-pathway: alpha-ribazole from 5,6-dimethylbenzimidazole
Step 1 of 2: nicotinate-nucleotide--dimethylbenzimidazole phosphoribosyltransferase (EC 2.4.2.21). Genes: cobT (C7449_104276, A0A2T5B8F9)
  5,6-dimethylbenzimidazole + nicotinate beta-D-ribonucleotide = alpha-ribazole 5'-phosphate + nicotinate + H(+) [RHEA:11196]
